EMBL GEMs Fenollaria massiliensis 9401234: Transport, Outer Membrane Porin
Organism: Fenollaria massiliensis 9401234
24 reactions.
The model file names no subsystems; reactions are grouped by the subsystem or pathway that their identifiers have in BiGG, VMH, KEGG or MetaCyc, so a group may be only a fragment of its pathway.

- L-alanine-D-glutamate-meso-2,6-diaminoheptanedioate [extracellular space] <-> L-alanine-D-glutamate-meso-2,6-diaminoheptanedioate [periplasm]. LalaDgluMdap (tripeptide) transport via diffusion (extracellular to periplasm), no gene assigned.
- N-Acetyl-D-glucosamine [extracellular space] <-> N-Acetyl-D-glucosamine [periplasm]. N-Acetyl-D-glucosamine transport via diffusion (extracellular to periplasm), no gene assigned.
- Adenine [extracellular space] <-> Adenine [periplasm]. Adenine transport via diffusion (extracellular to periplasm), no gene assigned.
- D-Alanyl-D-alanine [extracellular space] <-> D-Alanyl-D-alanine [periplasm]. D-alanyl-D-alanine (DalaDala) transport via diffusion (extracellular to periplasm), no gene assigned.
- N-Acetyl-D-glucosamine(anhydrous)N-Acetylmuramic acid [extracellular space] <-> N-Acetyl-D-glucosamine(anhydrous)N-Acetylmuramic acid [periplasm]. GlcNAc-anhMurNAc transport via diffusion (extracellular to periplasm), no gene assigned.
- L-Arginine [extracellular space] <-> L-Arginine [periplasm]. L-arginine transport via diffusion (extracellular to periplasm), no gene assigned.
- Arsenite [extracellular space] <-> Arsenite [periplasm]. Arsenite transport via diffusion (extracellular to periplasm), no gene assigned.
- Cadmium [extracellular space] <-> Cadmium [periplasm]. Cadmium (Cd+2) transport via diffusion (extracellular to periplasm), no gene assigned.
- Cu2+ [extracellular space] <-> Cu2+ [periplasm]. Copper (Cu+2) transport via diffusion (extracellular to periplasm), no gene assigned.
- D-Alanine [extracellular space] <-> D-Alanine [periplasm]. D-Alanine transport via diffusion (extracellular to periplasm), no gene assigned.
- Fe2+ [extracellular space] <-> Fe2+ [periplasm]. Iron (II) transport via diffusion (extracellular to periplasm), no gene assigned.
- Glycerophosphoglycerol [extracellular space] <-> Glycerophosphoglycerol [periplasm]. Glycerophoglycerol transport via diffusion (extracellular to periplasm), no gene assigned.
- D-Glucose [extracellular space] <-> D-Glucose [periplasm]. Glucose transport via diffusion (extracellular to periplasm), no gene assigned.
- L-Glutamate [extracellular space] <-> L-Glutamate [periplasm]. L-glutamate transport via diffusion (extracellular to periplasm), no gene assigned.
- Glycerol [extracellular space] <-> Glycerol [periplasm]. Glycerol transport via diffusion (extracellular to periplasm), no gene assigned.
- H2O [extracellular space] <-> H2O [periplasm]. H2O transport via diffusion (extracellular to periplasm), spontaneous (no gene).
- Melibiose [extracellular space] <-> Melibiose [periplasm]. Melibiose transport via diffusion (extracellular to periplasm), no gene assigned.
- L-Methionine [extracellular space] <-> L-Methionine [periplasm]. L-methionine transport via diffusion (extracellular to periplasm), no gene assigned.
- Mn2+ [extracellular space] <-> Mn2+ [periplasm]. Manganese (Mn+2) transport via diffusion (extracellular to periplasm), no gene assigned.
- Ammonium [extracellular space] <-> Ammonium [periplasm]. Ammonia transport via diffusion (extracellular to periplasm), spontaneous (no gene).
- Nitrite [extracellular space] <-> Nitrite [periplasm]. Nitrite transport via diffusion (extracellular to periplasm), no gene assigned.
- Octanoate (n-C8:0) [extracellular space] <-> Octanoate (n-C8:0) [periplasm]. Octanoate transport via diffusion (extracellular to periplasm), no gene assigned.
- Phosphate [extracellular space] <-> Phosphate [periplasm]. Phosphate transport via diffusion (extracellular to periplasm), no gene assigned.
- L-Prolinylglycine [extracellular space] <-> L-Prolinylglycine [periplasm]. L-Prolinylglycine transport via diffusion (extracellular to periplasm), no gene assigned.